Organism: Chrysochromulina tobinii. Proteins placed by automatic annotation (unreviewed entries).

Member: triose-phosphate isomerase (EC 5.3.1.1). Genes: Ctob_003680 (A0A0M0J6L1), Ctob_013635 (A0A0M0JPY4), Ctob_008915 (A0A0M0KAG9)
  D-glyceraldehyde 3-phosphate = dihydroxyacetone phosphate [RHEA:18585]
Member: phosphoenolpyruvate carboxykinase (ATP) (EC 4.1.1.49). Genes: Ctob_007488 (A0A0M0JS17)
  oxaloacetate + ATP = phosphoenolpyruvate + ADP + CO2 [RHEA:18617]

Pathway: gluconeogenesis (carbohydrate biosynthesis) in Chrysochromulina tobinii.
